Tetrahydrofolate interconversion in Hymenobacter mucosus

Class: One-carbon metabolism. Proteins placed by automatic annotation (unreviewed entries).

Member: glycine hydroxymethyltransferase (EC 2.1.2.1). Genes: glyA (SAMN06269173_103115, A0A238WUJ1)
  (6R)-5,10-methylene-5,6,7,8-tetrahydrofolate + glycine + H2O = (6S)-5,6,7,8-tetrahydrofolate + L-serine [RHEA:15481]
Member: methylenetetrahydrofolate reductase (NADH) (EC 1.5.1.54); methylenetetrahydrofolate reductase [NAD(P)H] (EC 1.5.1.20). Genes: SAMN06269173_103283 (A0A238WZW8)
  (6S)-5-methyl-5,6,7,8-tetrahydrofolate + NAD(+) = (6R)-5,10-methylene-5,6,7,8-tetrahydrofolate + NADH + H(+) [RHEA:19821]
Member: methylenetetrahydrofolate dehydrogenase (NADP(+)) (EC 1.5.1.5); methenyltetrahydrofolate cyclohydrolase (EC 3.5.4.9). Genes: folD (SAMN06269173_101303, A0A238V918)
  (6R)-5,10-methylene-5,6,7,8-tetrahydrofolate + NADP(+) = (6R)-5,10-methenyltetrahydrofolate + NADPH [RHEA:22812]
  (6R)-5,10-methenyltetrahydrofolate + H2O = (6R)-10-formyltetrahydrofolate + H(+) [RHEA:23700]
